Secondary metabolism > terpenoids > methylerythritol phosphate (MEP) pathway > 1-deoxy-D-xylulose 5-phosphate synthase (DXS)
Arabidopsis thaliana, MapMan bin assignment (MapMan store resource 532)

Identifier: 9.1.2.2
Parent bin: Secondary metabolism > terpenoids > methylerythritol phosphate (MEP) pathway

Genes assigned to this bin (3):
- DXPS3 (1-deoxy-D-xylulose 5-phosphate synthase 3)
- CLA1 (Deoxyxylulose-5-phosphate synthase)
- DXPS1 (1-deoxy-D-xylulose 5-phosphate synthase 1)
